Organism: Saccharum spontaneum

Inferred computationally, by protein orthology, from the curated rice pathway; names of forms and residue numbers follow that pathway's proteins.

Steps, following the curated links (steps without a link are placed after those that make their inputs):

Step 1. fungal pathogen recognition step1 by LYP6
Homologues of LYP6 [plasma membrane] + chitin [extracellular region] → chitin:LYP6 [plasma membrane]
Where:
  Homologues of LYP6 = any of LYP6 (Sspon.08G0012040-4D), LYP6 (Sspon.08G0012040-3C), LYP6 (Sspon.08G0012040-1A), LYP6 (Sspon.08G0012040-2B)
  chitin = complex of GlcNAc
  GlcNAc = aldehydo-N-acetyl-D-glucosamine
  chitin:LYP6 = complex of Homologues of LYP6, chitin (from fungal pathogen)
  chitin (from fungal pathogen) = complex of GlcNAc
Next: step 2

Step 2. Fungal recognition step 2: LYP6:chitin activates CERK1
CERK1:RacGEF1 + chitin:LYP6 → chitin:LYP6:phospho-CERK1:RacGEF1
Takes place in: plasma membrane
Where:
  CERK1:RacGEF1 = complex of Homologues of RacGEF1, Homologues of CERK1
  Homologues of RacGEF1 = any of Sspon.03G0002690-1A, Sspon.03G0002690-2B
  Homologues of CERK1 = any of CERK1 (Sspon.06G0003120-2B), CERK1 (Sspon.06G0003120-4D)
  chitin:LYP6:phospho-CERK1:RacGEF1 = complex of chitin:LYP6, Homologues of phosphorylated-CERK1, Homologues of RacGEF1
  Homologues of phosphorylated-CERK1 = any of phospho-phosphorylated-CERK1 (Sspon.06G0003120-2B), phospho-phosphorylated-CERK1 (Sspon.06G0003120-4D)
  phospho-phosphorylated-CERK1 (Sspon.06G0003120-2B): with phosphorylated residue
  phospho-phosphorylated-CERK1 (Sspon.06G0003120-4D): with phosphorylated residue
Next: step 3

Step 3. Fungal recognition by LYP6 step 3: activation of Rac1
GTP [cytosol] + Rac1GTPase:GDP [plasma membrane] → GDP [cytosol] + Rac1GTPase:GTP [plasma membrane]
Enzyme or catalyst: chitin:LYP6:phospho-CERK1:RacGEF1 [plasma membrane], guanyl-nucleotide exchange factor activity
Where:
  Rac1GTPase:GDP = complex of Homologues of RAC1, GDP
  Homologues of RAC1 = any of RAC1 (Sspon.07G0024850-1P), RAC1 (Sspon.07G0024850-1B)
  Rac1GTPase:GTP = complex of Homologues of RAC1
Next: step 10

Step 4. Fungal recognition step 2: CEBiP:chitin activates CERK1
CERK1:RacGEF1 + 2xCEBiP:Chitin → Chitin:CEBiP:PhosCERK1:RacGEF1
Takes place in: plasma membrane
Where:
  2xCEBiP:Chitin = complex of 2 Homologues of CEBiP, chitin (from fungal pathogen)
  Homologues of CEBiP = any of CEBiP (Sspon.01G0001950-3D), CEBiP (Sspon.01G0001950-2B), CEBiP (Sspon.01G0001950-1P)
  Chitin:CEBiP:PhosCERK1:RacGEF1 = complex of Homologues of RacGEF1, Homologues of phosphorylated-CERK1, 2xCEBiP:Chitin

Step 5. Fungal recognition Step 3: activation of Rac1 by Chitin: CEBiP:-phospho-CERK1:RacGEF1
GTP [cytosol] + 2 Rac1GTPase:GDP [plasma membrane] → GDP [cytosol] + Rac1GTPase:GTP [plasma membrane]
Enzyme or catalyst: Chitin:CEBiP:PhosCERK1:RacGEF1 [plasma membrane], guanyl-nucleotide exchange factor activity
Next: step 10

Step 6. Fungal recognition by LYP4 step 3: activation of Rac1
GTP [cytosol] + Rac1GTPase:GDP [plasma membrane] → GDP [cytosol] + Rac1GTPase:GTP [plasma membrane]
Enzyme or catalyst: chitin:LYP4:phospho-CERK1:RacGEF1 [plasma membrane], guanyl-nucleotide exchange factor activity
Where:
  chitin:LYP4:phospho-CERK1:RacGEF1 = complex of chitin:LYP4, Homologues of phosphorylated-CERK1, Homologues of RacGEF1
  chitin:LYP4 = complex of Homologues of LYP4, chitin (from fungal pathogen)
  Homologues of LYP4 = any of LYP4 (Sspon.02G0013540-2B), LYP4 (Sspon.02G0013540-1A), LYP4 (Sspon.02G0013540-4D)
Next: step 10

Step 7. Bacterial pathogen recognition by LYP4 step 3: activation of Rac1
GTP [cytosol] + Rac1GTPase:GDP [plasma membrane] → GDP [cytosol] + Rac1GTPase:GTP [plasma membrane]
Enzyme or catalyst: peptidoglycan:LYP4:Phospho-CERK1:RacGEF1: [plasma membrane], guanyl-nucleotide exchange factor activity
Where:
  peptidoglycan:LYP4:Phospho-CERK1:RacGEF1: = complex of peptidoglycan:LYP4, Homologues of phosphorylated-CERK1, Homologues of RacGEF1
  peptidoglycan:LYP4 = complex of Homologues of LYP4, Peptidoglycan (from bacterial pathogen)
  Peptidoglycan (from bacterial pathogen) = complex of peptidoglycan
  peptidoglycan (as a complex) = complex of peptidoglycan
Next: step 10

Step 8. dephosphorylation of Rac1:GTP
GDP [cytosol] + Rac1GTPase:GTP [plasma membrane] → GTP [cytosol] + Rac1GTPase:GDP [plasma membrane]
Positive regulators: Homologues of SPIN6 [nucleoplasm]
Where:
  Homologues of SPIN6 = any of Sspon.02G0001860-1A, Sspon.02G0001860-1P, Sspon.02G0001860-2B, Sspon.02G0001860-3C

Step 9. Bacterial recognition by LYP6 step3:activation of Rac1 by LYP6:phospho-CERK1:RacGEF1
GTP [cytosol] + Rac1GTPase:GDP [plasma membrane] → GDP [cytosol] + Rac1GTPase:GTP [plasma membrane]
Enzyme or catalyst: peptidoglycan:LYP6:phospho-CERK1:RacGEF1: [plasma membrane], GTP-dependent protein kinase activity (EC 2.7.11)
Where:
  peptidoglycan:LYP6:phospho-CERK1:RacGEF1: = complex of peptidoglycan:LYP6, Homologues of phosphorylated-CERK1, Homologues of RacGEF1
  peptidoglycan:LYP6 = complex of Homologues of LYP6, Peptidoglycan (from bacterial pathogen)
Next: step 10

Step 10. RBOHB generate superoxide in plasma membrane in response to biotic stress
O2 + NADPH → NADP+ + H+ + O2.-
Takes place in: cytosol
Enzyme or catalyst: Homologues of phosphorylated-RBOHB [plasma membrane], oxidoreductase activity, acting on NAD(P)H (EC 1.6)
Where:
  O2.- = superoxide
  Homologues of phosphorylated-RBOHB = any of phospho-phosphorylated-RBOHB (Sspon.03G0014310-2B), phospho-phosphorylated-RBOHB (Sspon.03G0014310-1A), phospho-phosphorylated-RBOHB (Sspon.03G0014310-1P)
  phospho-phosphorylated-RBOHB (Sspon.03G0014310-2B): with phosphorylated residue
  phospho-phosphorylated-RBOHB (Sspon.03G0014310-1A): with phosphorylated residue
  phospho-phosphorylated-RBOHB (Sspon.03G0014310-1P): with phosphorylated residue

Step 11. phosphorylation of SPL11
Homologues of SPL11 → Homologues of phosphorylated-SPL11
Takes place in: nucleoplasm
Enzyme or catalyst: Homologues of SPIN6, protein kinase activity
Where:
  Homologues of SPL11 = any of SPL11 (Sspon.02G0044690-1B), SPL11 (Sspon.02G0044690-1T)
  Homologues of phosphorylated-SPL11 = any of phospho-phosphorylated-SPL11 (Sspon.02G0044690-1B), phospho-phosphorylated-SPL11 (Sspon.02G0044690-1T)
  phospho-phosphorylated-SPL11 (Sspon.02G0044690-1B): with phosphorylated residue
  phospho-phosphorylated-SPL11 (Sspon.02G0044690-1T): with phosphorylated residue

Step 12. ubiquitination of SPIN6
Homologues of SPIN6 → Homologues of SPIN6 ubi
Takes place in: nucleoplasm
Enzyme or catalyst: Homologues of phosphorylated-SPL11, ubiquitin-ubiquitin ligase activity
Where:
  Homologues of SPIN6 ubi = any of Sspon.02G0001860-1A {ubiquitinylated lysine}, Sspon.02G0001860-1P {ubiquitinylated lysine}, Sspon.02G0001860-2B {ubiquitinylated lysine}, Sspon.02G0001860-3C {ubiquitinylated lysine}

Step 13. Superoxide dismutase cytosol
H+ + O2.- → O2 + H2O2
Takes place in: cytosol
Enzyme or catalyst: Homologues of copper/zinc superoxide dismutase, superoxide dismutase copper chaperone activity
Where:
  Homologues of copper/zinc superoxide dismutase = any of Sspon.01G0009830-4D, Sspon.01G0009830-3C
Leads on, in another pathway, to: Catalase cytosol

Step 14. phosphorylation of RBOHB by SDS2 complex
Homologues of RBOHB → Homologues of phosphorylated-RBOHB
Takes place in: plasma membrane
Enzyme or catalyst: Homologues of phosphorylated-RLCK176 [cytosol], protein kinase activity
Where:
  Homologues of RBOHB = any of RBOHB (Sspon.03G0014310-2B), RBOHB (Sspon.03G0014310-1A), RBOHB (Sspon.03G0014310-1P)
  Homologues of phosphorylated-RLCK176 = any of phospho-phosphorylated-RLCK176 (Sspon.07G0015790-1A), phospho-phosphorylated-RLCK176 (Sspon.07G0015790-3D), phospho-phosphorylated-RLCK176 (Sspon.07G0015790-2B), phospho-phosphorylated-RLCK176 (Sspon.07G0015790-1P)
  phospho-phosphorylated-RLCK176 (Sspon.07G0015790-1A): with phosphorylated residue
  phospho-phosphorylated-RLCK176 (Sspon.07G0015790-3D): with phosphorylated residue
  phospho-phosphorylated-RLCK176 (Sspon.07G0015790-2B): with phosphorylated residue
  phospho-phosphorylated-RLCK176 (Sspon.07G0015790-1P): with phosphorylated residue

Step 15. fungal pathogen recognition step1 by LYP4
Homologues of LYP4 [plasma membrane] + chitin [extracellular region] → chitin:LYP4 [plasma membrane]

Genes (31): Sspon.01G0001950-1P, Sspon.01G0001950-2B, Sspon.01G0001950-3D, Sspon.01G0009830-3C, Sspon.01G0009830-4D, Sspon.02G0001860-1A, Sspon.02G0001860-1P, Sspon.02G0001860-2B, Sspon.02G0001860-3C, Sspon.02G0013540-1A, Sspon.02G0013540-2B, Sspon.02G0013540-4D, Sspon.02G0044690-1B, Sspon.02G0044690-1T, Sspon.03G0002690-1A, Sspon.03G0002690-2B, Sspon.03G0014310-1A, Sspon.03G0014310-1P, Sspon.03G0014310-2B, Sspon.06G0003120-2B, Sspon.06G0003120-4D, Sspon.07G0015790-1A, Sspon.07G0015790-1P, Sspon.07G0015790-2B, Sspon.07G0015790-3D, Sspon.07G0024850-1B, Sspon.07G0024850-1P, Sspon.08G0012040-1A, Sspon.08G0012040-2B, Sspon.08G0012040-3C, Sspon.08G0012040-4D

Pathway: Recognition of fungal and bacterial pathogens and immunity response
Plant Reactome R-SSP-9611432; GO: response to stress (GO:0006950)

Part of: Responses to stimuli: biotic stimuli and stresses